Carbohydrate metabolism > galactose metabolism > D-galactokinase
Micromonas commoda, MapMan bin assignment (PLAZA 5.0)

Identifier: 3.7.1
Parent bin: Carbohydrate metabolism > galactose metabolism

Genes assigned to this bin (1):
- MCO14G377
